Phenylacetate degradation in Rhodoplanes serenus

Class: Aromatic compound metabolism. Proteins placed by automatic annotation (unreviewed entries).

Member: phenylacetate--CoA ligase (EC 6.2.1.30). Genes: paaK_1 (RHODGE_RHODGE_00863, A0A447CR18), paaK_2 (RHODGE_RHODGE_01553, A0A447CT09), paaK_3 (RHODGE_RHODGE_04196, A0A447D0E2)
  2-phenylacetate + ATP + CoA = phenylacetyl-CoA + AMP + diphosphate [RHEA:20956]
